MapMan bin: Protein modification > phosphorylation > protein dual-specifity phosphatase families > MAP-kinase phosphatase
Species: Glycine max
Database: MapMan bin assignment (MapMan store resource 533)
Identifier: 18.4.27.1
Parent bin: Protein modification > phosphorylation > protein dual-specifity phosphatase families

Genes assigned to this bin (16):
LOC100805738 LOC100804683 LOC100799468 LOC100806191 LOC100775448 LOC100790177 LOC100806021 LOC100791993 LOC100776877 LOC100782633 LOC100808721 glyma.06g165300 LOC100802311 LOC102661225 LOC100306342 LOC100777406
